A KEGG organism pathway
Organism: Aquisphaera giovannonii (Prokaryotes > Bacteria > Planctomycetota > Aquisphaera)
Genes are placed on KEGG's reference pathway by orthology. The organism may not use every step.

## Reactions
  1D-myo-Inositol 3-phosphate => myo-Inositol. 1D-myo-Inositol 3-phosphate + H2O <=> myo-Inositol + Orthophosphate (R01187, EC 3.1.3.25). Catalysed by myo-inositol-1(or 4)-monophosphatase: suhB_2 (OJF2_44640).
  Inositol 1-phosphate => myo-Inositol. Inositol 1-phosphate + H2O <=> myo-Inositol + Orthophosphate (R01185, EC 3.1.3.25). Catalysed by myo-inositol-1(or 4)-monophosphatase: suhB_2.
  myo-Inositol <=> 2,4,6/3,5-Pentahydroxycyclohexanone. myo-Inositol + NAD+ <=> 2,4,6/3,5-Pentahydroxycyclohexanone + NADH + H+ (R01183, EC 1.1.1.18). Catalysed by myo-inositol 2-dehydrogenase / D-chiro-inositol 1-dehydrogenase: OJF2_00130, iolG_5 (OJF2_19340), idhA (OJF2_48110).
  3-Oxopropanoate => Acetyl-CoA. 3-Oxopropanoate + CoA + NAD+ <=> Acetyl-CoA + CO2 + NADH + H+ (R00705, EC 1.2.1.18, 1.2.1.27). Catalysed by malonate-semialdehyde dehydrogenase (acetylating) / methylmalonate-semialdehyde dehydrogenase: iolA_1 (OJF2_03360), iolA_2 (OJF2_43070).
  3-Oxopropanoate => Acetyl-CoA. 3-Oxopropanoate + CoA + NADP+ <=> Acetyl-CoA + CO2 + NADPH + H+ (R00706, EC 1.2.1.18). Catalysed by malonate-semialdehyde dehydrogenase (acetylating) / methylmalonate-semialdehyde dehydrogenase: iolA_1, iolA_2.
  Glycerone phosphate => D-Glyceraldehyde 3-phosphate. D-Glyceraldehyde 3-phosphate <=> Glycerone phosphate (R01015, EC 5.3.1.1). Catalysed by triosephosphate isomerase (TIM): OJF2_69670.
  myo-Inositol => D-Glucuronate. myo-Inositol + Oxygen <=> D-Glucuronate + H2O (R01184, EC 1.13.99.1). Catalysed by inositol oxygenase: OJF2_75790.
  myo-Inositol 4-phosphate => myo-Inositol. myo-Inositol 4-phosphate + H2O <=> myo-Inositol + Orthophosphate (R01186, EC 3.1.3.25). Catalysed by myo-inositol-1(or 4)-monophosphatase: suhB_2.
  Phytic acid => D-myo-Inositol 1,2,4,5,6-pentakisphosphate. Phytic acid + H2O <=> D-myo-Inositol 1,2,4,5,6-pentakisphosphate + Orthophosphate (R03371, EC 3.1.3.8). Catalysed by 3-phytase: phyC (OJF2_68940).
  D-Glucose 6-phosphate <=> 1D-myo-Inositol 3-phosphate (R07324, EC 5.5.1.4). Catalysed by myo-inositol-1-phosphate synthase: ino1 (OJF2_69220).
  1D-chiro-Inositol <=> 1-Keto-D-chiro-inositol. 1D-chiro-Inositol + NAD+ <=> 1-Keto-D-chiro-inositol + NADH + H+ (R09951, EC 1.1.1.369). Catalysed by myo-inositol 2-dehydrogenase / D-chiro-inositol 1-dehydrogenase: OJF2_00130, iolG_5, idhA.
  1-Keto-D-chiro-inositol <=> 2,4,6/3,5-Pentahydroxycyclohexanone (R09952, EC 5.3.99.11). Catalysed by 2-keto-myo-inositol isomerase: iolI_1 (OJF2_23210).

This pathway is Inositol phosphate metabolism - Aquisphaera giovannonii.
KEGG pathway agv00562
Class: Metabolism > Carbohydrate metabolism
